Pathway: Propanoate metabolism - Phlebotomus papatasi
KEGG pathway ppap00640
Organism: Phlebotomus papatasi (Eukaryotes > Animals > Insects > Diptera)
Genes are placed on KEGG's reference pathway by orthology. The organism may not use every step.
Only part of this genome's gene assignments is listed here.
Class: Metabolism > Carbohydrate metabolism

Malonate semialdehyde pathway, propanoyl-CoA => acetyl-CoA (module M00013, complete in this genome):
1. Propanoyl-CoA <=> Propenoyl-CoA. Electron-transferring flavoprotein + Propanoyl-CoA <=> Reduced electron-transferring flavoprotein + Propenoyl-CoA (R04432, EC 1.3.8.1). Catalysed by butyryl-CoA dehydrogenase: 129806122.
2. Propenoyl-CoA <=> 3-Hydroxypropionyl-CoA. 3-Hydroxypropionyl-CoA <=> Propenoyl-CoA + H2O (R03045, EC 4.2.1.17). Catalysed by enoyl-CoA hydratase: Echs1 (129802237); enoyl-CoA hydratase / long-chain 3-hydroxyacyl-CoA dehydrogenase: Mtpalpha (129806535).
3. 3-Hydroxypropionyl-CoA => 3-Hydroxypropanoate. 3-Hydroxypropanoate + CoA <=> 3-Hydroxypropionyl-CoA + H2O (R03158, EC 3.1.2.4). Catalysed by 3-hydroxyisobutyryl-CoA hydrolase: Hibch (129809919).
4. 3-Hydroxypropanoate <=> 3-Oxopropanoate. 3-Hydroxypropanoate + NAD+ <=> 3-Oxopropanoate + NADH + H+ (R01608, EC 1.1.1.59). Catalysed by 3-hydroxyisobutyrate/3-hydroxypropionate dehydrogenase: 129800569.
5. 3-Oxopropanoate => Acetyl-CoA. 3-Oxopropanoate + CoA + NAD+ <=> Acetyl-CoA + CO2 + NADH + H+ (R00705, EC 1.2.1.18, 1.2.1.27). Catalysed by malonate-semialdehyde dehydrogenase (acetylating) / methylmalonate-semialdehyde dehydrogenase: 129809544. Alternatively: 3-Oxopropanoate + CoA + NADP+ <=> Acetyl-CoA + CO2 + NADPH + H+ (R00706, EC 1.2.1.18). Catalysed by malonate-semialdehyde dehydrogenase (acetylating) / methylmalonate-semialdehyde dehydrogenase: 129809544.

Further reactions:
Propanoyl-CoA <=> Propionyladenylate. Propionyladenylate + CoA <=> AMP + Propanoyl-CoA (R00926, EC 6.2.1.1, 6.2.1.17). Catalysed by acetyl-CoA synthetase: AcCoAS (129804823); propionyl-CoA synthetase: 129809745.
Propionyladenylate <=> Propanoate. ATP + Propanoate <=> Diphosphate + Propionyladenylate (R01354, EC 6.2.1.1, 6.2.1.17). Catalysed by acetyl-CoA synthetase: AcCoAS; propionyl-CoA synthetase: 129809745.
Thiamin diphosphate + 2-Oxobutanoate => 2-(alpha-Hydroxypropyl)thiamine diphosphate. 2-Oxobutanoate + Thiamin diphosphate <=> 2-(alpha-Hydroxypropyl)thiamine diphosphate + CO2 (R10996, EC 1.2.4.4). Catalysed by 2-oxoisovalerate dehydrogenase E1 component subunit alpha: BckdhA (129799119); 2-oxoisovalerate dehydrogenase E1 component subunit beta: BckdhB (129801845).
2-(alpha-Hydroxypropyl)thiamine diphosphate + Enzyme N6-(lipoyl)lysine <=> Enzyme N6-(S-propyldihydrolipoyl)lysine + Thiamin diphosphate (R10997, EC 1.2.4.4). Catalysed by 2-oxoisovalerate dehydrogenase E1 component subunit alpha: BckdhA; 2-oxoisovalerate dehydrogenase E1 component subunit beta: BckdhB.
Enzyme N6-(S-propyldihydrolipoyl)lysine => Enzyme N6-(dihydrolipoyl)lysine + Propanoyl-CoA. Propanoyl-CoA + Enzyme N6-(dihydrolipoyl)lysine <=> CoA + Enzyme N6-(S-propyldihydrolipoyl)lysine (R10998, EC 2.3.1.168). Catalysed by 2-oxoisovalerate dehydrogenase E2 component (dihydrolipoyl transacylase): Dbct (129806166).
Enzyme N6-(dihydrolipoyl)lysine => Enzyme N6-(lipoyl)lysine. Enzyme N6-(dihydrolipoyl)lysine + NAD+ <=> Enzyme N6-(lipoyl)lysine + NADH + H+ (R07618, EC 1.8.1.4). Catalysed by dihydrolipoyl dehydrogenase: 129803026.
beta-Alanine <=> 3-Oxopropanoate. beta-Alanine + 2-Oxoglutarate <=> 3-Oxopropanoate + L-Glutamate (R00908, EC 2.6.1.19). Catalysed by 4-aminobutyrate aminotransferase / (S)-3-amino-2-methylpropionate transaminase: Gabat (129804466).
Acetyl-CoA => Malonyl-CoA. ATP + Acetyl-CoA + HCO3- <=> ADP + Orthophosphate + Malonyl-CoA (R00742, EC 6.4.1.2). Catalysed by acetyl-CoA carboxylase / biotin carboxylase 1: ACC (129798950).
(S)-Methylmalonate semialdehyde => Propanoyl-CoA. (S)-Methylmalonate semialdehyde + CoA + NAD+ <=> Propanoyl-CoA + CO2 + NADH + H+ (R00935, EC 1.2.1.27). Catalysed by malonate-semialdehyde dehydrogenase (acetylating) / methylmalonate-semialdehyde dehydrogenase: 129809544.
Succinate <=> Succinyl-CoA. GTP + Succinate + CoA <=> GDP + Orthophosphate + Succinyl-CoA (R00432, EC 6.2.1.4). Catalysed by succinyl-CoA synthetase alpha subunit: Scsalpha1 (129802504); succinyl-CoA synthetase beta subunit: ScsbetaG (129807761).
2-Hydroxybutanoic acid <=> 2-Oxobutanoate. 2-Hydroxybutanoic acid + NAD+ <=> 2-Oxobutanoate + NADH + H+ (R01000, EC 1.1.1.27). Catalysed by L-lactate dehydrogenase: 129797876.

Modules complete in this genome:
Malonate semialdehyde pathway, propanoyl-CoA => acetyl-CoA (M00013)
